Organism: Flintibacter hominis. Proteins placed by automatic annotation (unreviewed entries).

Sub-pathway: S-adenosyl-L-methionine from L-methionine
Step 1 of 1: methionine adenosyltransferase (EC 2.5.1.6). Genes: metK (H8S11_00900, A0A8J6MC25)
  L-methionine + ATP + H2O = S-adenosyl-L-methionine + phosphate + diphosphate [RHEA:21080]

Pathway: S-adenosyl-L-methionine biosynthesis (amino-acid biosynthesis) in Flintibacter hominis.
